ecModel (Yeast-Species-GEMs, ec_Eremothecium_sinecaudum_GEM): Steroid biosynthesis (part 1 of 2)
Organism: Eremothecium sinecaudum
225 reactions and 19 genes.

1. C-4 methyl sterol oxidase, EC 1.14.13.72
   4alpha-methylzymosterol + H+ + NADPH + oxygen => H2O + NADP(+) + zymosterol intermediate 1a  (cytoplasm)
   Genes: ERG25 [A0A120K0P6_9SACH]

2. C-3 sterol dehydrogenase, EC 1.1.1.170
   NADP(+) + zymosterol intermediate 1c => carbon dioxide + H+ + NADPH + zymosterol intermediate 2  (cytoplasm)
   Genes: ERG26 [A0A120K2L0_9SACH]

3. C-4 methyl sterol oxidase, EC 1.14.13.72
   H+ + NADPH + oxygen + zymosterol intermediate 1a => 2 H2O + NADP(+) + zymosterol intermediate 1b  (cytoplasm)
   Genes: ERG25 [A0A120K0P6_9SACH]

4. C-4 methyl sterol oxidase, EC 1.14.13.72
   H+ + NADPH + oxygen + zymosterol intermediate 1b => H2O + NADP(+) + zymosterol intermediate 1c  (cytoplasm)
   Genes: ERG25 [A0A120K0P6_9SACH]

5. C-s24 sterol reductase, EC 1.3.1.71
   ergosta-5,7,22,24(28)-tetraen-3beta-ol + H+ + NADPH => ergosterol + NADP(+)  (endoplasmic reticulum)
   Genes: ERG4 [A0A120K2Q3_9SACH]

6. squalene epoxidase (NAD), EC 1.14.14.17
   H+ + NADH + oxygen + squalene => (S)-2,3-epoxysqualene + H2O + NAD  (endoplasmic reticulum)
   Genes: ERG1 [A0A120K2W4_9SACH]

7. squalene epoxidase (NADP), EC 1.14.14.17
   H+ + NADPH + oxygen + squalene => (S)-2,3-epoxysqualene + H2O + NADP(+)  (endoplasmic reticulum)
   Genes: ERG1 [A0A120K2W4_9SACH]

8. squalene synthase, EC 2.5.1.21
   2 farnesyl diphosphate + H+ + NADPH => 2 diphosphate + NADP(+) + squalene  (cytoplasm)
   Genes: ERG9 [A0A0X8HRU1_9SACH]

9. diacylglycerol acyltransferase (1-16:0, 2-16:1, 3-16:0), ER membrane, EC 2.3.1.20, 2.3.1.22, 2.3.1.26
   palmitoyl-CoA + diglyceride (1-16:0, 2-16:1) => coenzyme A + triglyceride (1-16:0, 2-16:1, 3-16:0)  (endoplasmic reticulum membrane)
   Genes: ARE1 [YCR048W] or AW171_hschr53414 [A0A109UZF8_9SACH]

10. diacylglycerol acyltransferase (1-16:0, 2-18:1, 3-16:0), ER membrane, EC 2.3.1.20, 2.3.1.22, 2.3.1.26
   palmitoyl-CoA + diglyceride (1-16:0, 2-18:1) => coenzyme A + triglyceride (1-16:0, 2-18:1, 3-16:0)  (endoplasmic reticulum membrane)
   Genes: ARE1 [YCR048W] or AW171_hschr53414 [A0A109UZF8_9SACH]

11. diacylglycerol acyltransferase (1-16:1, 2-16:1, 3-16:0), ER membrane, EC 2.3.1.20, 2.3.1.22, 2.3.1.26
   palmitoyl-CoA + diglyceride (1-16:1, 2-16:1) => coenzyme A + triglyceride (1-16:1, 2-16:1, 3-16:0)  (endoplasmic reticulum membrane)
   Genes: ARE1 [YCR048W] or AW171_hschr53414 [A0A109UZF8_9SACH]

12. diacylglycerol acyltransferase (1-16:1, 2-18:1, 3-16:0), ER membrane, EC 2.3.1.20, 2.3.1.22, 2.3.1.26
   palmitoyl-CoA + diglyceride (1-16:1, 2-18:1) => coenzyme A + triglyceride (1-16:1, 2-18:1, 3-16:0)  (endoplasmic reticulum membrane)
   Genes: ARE1 [YCR048W] or AW171_hschr53414 [A0A109UZF8_9SACH]

13. diacylglycerol acyltransferase (1-18:0, 2-16:1, 3-16:0), ER membrane, EC 2.3.1.20, 2.3.1.22, 2.3.1.26
   palmitoyl-CoA + diglyceride (1-18:0, 2-16:1) => coenzyme A + triglyceride (1-18:0, 2-16:1, 3-16:0)  (endoplasmic reticulum membrane)
   Genes: ARE1 [YCR048W] or AW171_hschr53414 [A0A109UZF8_9SACH]

14. diacylglycerol acyltransferase (1-18:0, 2-18:1, 3-16:0), ER membrane, EC 2.3.1.20, 2.3.1.22, 2.3.1.26
   palmitoyl-CoA + diglyceride (1-18:0, 2-18:1) => coenzyme A + triglyceride (1-18:0, 2-18:1, 3-16:0)  (endoplasmic reticulum membrane)
   Genes: ARE1 [YCR048W] or AW171_hschr53414 [A0A109UZF8_9SACH]

15. diacylglycerol acyltransferase (1-18:1, 2-16:1, 3-16:0), ER membrane, EC 2.3.1.20, 2.3.1.22, 2.3.1.26
   palmitoyl-CoA + diglyceride (1-18:1, 2-16:1) => coenzyme A + triglyceride (1-18:1, 2-16:1, 3-16:0)  (endoplasmic reticulum membrane)
   Genes: ARE1 [YCR048W] or AW171_hschr53414 [A0A109UZF8_9SACH]

16. diacylglycerol acyltransferase (1-18:1, 2-18:1, 3-16:0), ER membrane, EC 2.3.1.20, 2.3.1.22, 2.3.1.26
   palmitoyl-CoA + diglyceride (1-18:1, 2-18:1) => coenzyme A + triglyceride (1-18:1, 2-18:1, 3-16:0)  (endoplasmic reticulum membrane)
   Genes: ARE1 [YCR048W] or AW171_hschr53414 [A0A109UZF8_9SACH]

17. diacylglycerol acyltransferase (1-16:0, 2-16:1, 3-18:0), ER membrane, EC 2.3.1.20, 2.3.1.22, 2.3.1.26
   stearoyl-CoA + diglyceride (1-16:0, 2-16:1) => coenzyme A + triglyceride (1-16:0, 2-16:1, 3-18:0)  (endoplasmic reticulum membrane)
   Genes: ARE1 [YCR048W] or AW171_hschr53414 [A0A109UZF8_9SACH]

18. diacylglycerol acyltransferase (1-16:0, 2-18:1, 3-18:0), ER membrane, EC 2.3.1.20, 2.3.1.22, 2.3.1.26
   stearoyl-CoA + diglyceride (1-16:0, 2-18:1) => coenzyme A + triglyceride (1-16:0, 2-18:1, 3-18:0)  (endoplasmic reticulum membrane)
   Genes: ARE1 [YCR048W] or AW171_hschr53414 [A0A109UZF8_9SACH]

19. diacylglycerol acyltransferase (1-16:1, 2-16:1, 3-18:0), ER membrane, EC 2.3.1.20, 2.3.1.22, 2.3.1.26
   stearoyl-CoA + diglyceride (1-16:1, 2-16:1) => coenzyme A + triglyceride (1-16:1, 2-16:1, 3-18:0)  (endoplasmic reticulum membrane)
   Genes: ARE1 [YCR048W] or AW171_hschr53414 [A0A109UZF8_9SACH]

20. diacylglycerol acyltransferase (1-16:1, 2-18:1, 3-18:0), ER membrane, EC 2.3.1.20, 2.3.1.22, 2.3.1.26
   stearoyl-CoA + diglyceride (1-16:1, 2-18:1) => coenzyme A + triglyceride (1-16:1, 2-18:1, 3-18:0)  (endoplasmic reticulum membrane)
   Genes: ARE1 [YCR048W] or AW171_hschr53414 [A0A109UZF8_9SACH]

21. diacylglycerol acyltransferase (1-18:0, 2-16:1, 3-18:0), ER membrane, EC 2.3.1.20, 2.3.1.22, 2.3.1.26
   stearoyl-CoA + diglyceride (1-18:0, 2-16:1) => coenzyme A + triglyceride (1-18:0, 2-16:1, 3-18:0)  (endoplasmic reticulum membrane)
   Genes: ARE1 [YCR048W] or AW171_hschr53414 [A0A109UZF8_9SACH]

22. diacylglycerol acyltransferase (1-18:0, 2-18:1, 3-18:0), ER membrane, EC 2.3.1.20, 2.3.1.22, 2.3.1.26
   stearoyl-CoA + diglyceride (1-18:0, 2-18:1) => coenzyme A + triglyceride (1-18:0, 2-18:1, 3-18:0)  (endoplasmic reticulum membrane)
   Genes: ARE1 [YCR048W] or AW171_hschr53414 [A0A109UZF8_9SACH]

23. diacylglycerol acyltransferase (1-18:1, 2-16:1, 3-18:0), ER membrane, EC 2.3.1.20, 2.3.1.22, 2.3.1.26
   stearoyl-CoA + diglyceride (1-18:1, 2-16:1) => coenzyme A + triglyceride (1-18:1, 2-16:1, 3-18:0)  (endoplasmic reticulum membrane)
   Genes: ARE1 [YCR048W] or AW171_hschr53414 [A0A109UZF8_9SACH]

24. diacylglycerol acyltransferase (1-18:1, 2-18:1, 3-18:0), ER membrane, EC 2.3.1.20, 2.3.1.22, 2.3.1.26
   stearoyl-CoA + diglyceride (1-18:1, 2-18:1) => coenzyme A + triglyceride (1-18:1, 2-18:1, 3-18:0)  (endoplasmic reticulum membrane)
   Genes: ARE1 [YCR048W] or AW171_hschr53414 [A0A109UZF8_9SACH]

25. ergosteryl ester hydrolase (16:1), lipid particle, EC 3.1.1.13
   ergosteryl palmitoleate + H2O => ergosterol + H+ + palmitoleate  (lipid particle)
   Genes: YEH1 [A0A109V0S7_9SACH]

26. ergosteryl ester hydrolase (18:1), lipid particle, EC 3.1.1.13
   H2O + ergosteryl oleate => ergosterol + H+ + oleate  (lipid particle)
   Genes: YEH1 [A0A109V0S7_9SACH]

27. lanosterol synthase (No1)
   (S)-2,3-epoxysqualene + 7.6947e-07 prot_A0A109UY79 => lanosterol  (cytoplasm)
   Genes: ERG7 [A0A109UY79_9SACH]

28. cytochrome P450 lanosterol 14-alpha-demethylase (NADP) (No1)
   2 H+ + lanosterol + 3 NADPH + 3 oxygen + 8.1699e-05 prot_A0A0X8HSC9 + 8.1699e-05 prot_A0A125RE21 => 4,4-dimethyl-5alpha-cholesta-8,14,24-trien-3beta-ol + formate + 4 H2O + 3 NADP(+)  (cytoplasm)
   Genes: ERG11 [A0A0X8HSC9_9SACH] and NCP1 [A0A125RE21_9SACH]

29. C-14 sterol reductase, EC 1.3.1.70
   4,4-dimethyl-5alpha-cholesta-8,14,24-trien-3beta-ol + H+ + NADPH => 14-demethyllanosterol + NADP(+)  (cytoplasm)
   Genes: ERG24 [A0A0X8HV65_9SACH]

30. C-4 sterol methyl oxidase (4,4-dimethylzymosterol), EC 1.14.13.72
   14-demethyllanosterol + 3 H+ + 3 NADPH + 3 oxygen => 4beta-methylzymosterol-4alpha-carboxylic acid + 4 H2O + 3 NADP(+)  (cytoplasm)
   Genes: ERG25 [A0A120K0P6_9SACH]

31. C-3 sterol dehydrogenase (4-methylzymosterol), EC 1.1.1.170
   4beta-methylzymosterol-4alpha-carboxylic acid + NAD => 3-dehydro-4-methylzymosterol + carbon dioxide + H+ + NADH  (cytoplasm)
   Genes: ERG26 [A0A120K2L0_9SACH]

32. S-adenosyl-methionine delta-24-sterol-c-methyltransferase (No1)
   S-adenosyl-L-methionine + zymosterol + 0.025253 prot_A0A0X8HUF0 => fecosterol + H+ + S-adenosyl-L-homocysteine  (cytoplasm)
   Genes: ERG6 [A0A0X8HUF0_9SACH]

33. 1-acyl-sn-glycerol-3-phosphate acyltransferase (1-16:0, 2-18:1), lipid particle (arm)
   oleoyl-CoA + 1-acyl-sn-glycerol 3-phosphate (16:0) => pmet_r_2340  (lipid particle)
   Genes: SLC1 [A0A109UVZ2_9SACH] or TGL4 [A0A0X8HT89_9SACH] or TGL5 [YOR081C]

34. 1-acyl-sn-glycerol-3-phosphate acyltransferase (1-16:0, 2-18:1), lipid particle (No1)
   0.0037037 prot_A0A109UVZ2 [cytoplasm] + pmet_r_2340 [lipid particle] => coenzyme A [lipid particle] + phosphatidate (1-16:0, 2-18:1) [lipid particle]
   Genes: SLC1 [A0A109UVZ2_9SACH]

35. 1-acyl-sn-glycerol-3-phosphate acyltransferase (1-16:0, 2-18:1), lipid particle (No2)
   pmet_r_2340 [lipid particle] + 4.3862e-09 prot_A0A0X8HT89 [cytoplasm] => coenzyme A [lipid particle] + phosphatidate (1-16:0, 2-18:1) [lipid particle]
   Genes: TGL4 [A0A0X8HT89_9SACH]

36. 1-acyl-sn-glycerol-3-phosphate acyltransferase (1-16:1, 2-18:1), lipid particle (arm)
   oleoyl-CoA + 1-acyl-sn-glycerol 3-phosphate (16:1) => pmet_r_2341  (lipid particle)
   Genes: SLC1 [A0A109UVZ2_9SACH] or TGL4 [A0A0X8HT89_9SACH] or TGL5 [YOR081C]

37. 1-acyl-sn-glycerol-3-phosphate acyltransferase (1-16:1, 2-18:1), lipid particle (No1)
   0.0037037 prot_A0A109UVZ2 [cytoplasm] + pmet_r_2341 [lipid particle] => coenzyme A [lipid particle] + phosphatidate (1-16:1, 2-18:1) [lipid particle]
   Genes: SLC1 [A0A109UVZ2_9SACH]

38. 1-acyl-sn-glycerol-3-phosphate acyltransferase (1-16:1, 2-18:1), lipid particle (No2)
   4.3862e-09 prot_A0A0X8HT89 [cytoplasm] + pmet_r_2341 [lipid particle] => coenzyme A [lipid particle] + phosphatidate (1-16:1, 2-18:1) [lipid particle]
   Genes: TGL4 [A0A0X8HT89_9SACH]

39. 1-acyl-sn-glycerol-3-phosphate acyltransferase (1-18:0, 2-18:1), lipid particle (arm)
   oleoyl-CoA + 1-acyl-sn-glycerol 3-phosphate (18:0) => pmet_r_2342  (lipid particle)
   Genes: SLC1 [A0A109UVZ2_9SACH] or TGL4 [A0A0X8HT89_9SACH] or TGL5 [YOR081C]

40. 1-acyl-sn-glycerol-3-phosphate acyltransferase (1-18:0, 2-18:1), lipid particle (No1)
   0.0037037 prot_A0A109UVZ2 [cytoplasm] + pmet_r_2342 [lipid particle] => coenzyme A [lipid particle] + phosphatidate (1-18:0, 2-18:1) [lipid particle]
   Genes: SLC1 [A0A109UVZ2_9SACH]

41. 1-acyl-sn-glycerol-3-phosphate acyltransferase (1-18:0, 2-18:1), lipid particle (No2)
   4.3862e-09 prot_A0A0X8HT89 [cytoplasm] + pmet_r_2342 [lipid particle] => coenzyme A [lipid particle] + phosphatidate (1-18:0, 2-18:1) [lipid particle]
   Genes: TGL4 [A0A0X8HT89_9SACH]

42. 1-acyl-sn-glycerol-3-phosphate acyltransferase (1-18:1, 2-18:1), lipid particle (arm)
   oleoyl-CoA + 1-acyl-sn-glycerol 3-phosphate (18:1) => pmet_r_2343  (lipid particle)
   Genes: SLC1 [A0A109UVZ2_9SACH] or TGL4 [A0A0X8HT89_9SACH] or TGL5 [YOR081C]

43. 1-acyl-sn-glycerol-3-phosphate acyltransferase (1-18:1, 2-18:1), lipid particle (No1)
   0.0037037 prot_A0A109UVZ2 [cytoplasm] + pmet_r_2343 [lipid particle] => coenzyme A [lipid particle] + phosphatidate (1-18:1, 2-18:1) [lipid particle]
   Genes: SLC1 [A0A109UVZ2_9SACH]

44. 1-acyl-sn-glycerol-3-phosphate acyltransferase (1-18:1, 2-18:1), lipid particle (No2)
   4.3862e-09 prot_A0A0X8HT89 [cytoplasm] + pmet_r_2343 [lipid particle] => coenzyme A [lipid particle] + phosphatidate (1-18:1, 2-18:1) [lipid particle]
   Genes: TGL4 [A0A0X8HT89_9SACH]

45. TAG lipase (1-16:0, 2-16:1, 3-16:0), lipid particle (arm)
   triglyceride (1-16:0, 2-16:1, 3-16:0) + H2O => pmet_r_3264  (lipid particle)
   Genes: LDH1 [A0A120K287_9SACH] or TGL4 [A0A0X8HT89_9SACH] or TGL3 [A0A0X8HV47_9SACH] or TGL5 [YOR081C] or ATG15 [A0A109V0K4_9SACH]

46. TAG lipase (1-16:0, 2-16:1, 3-16:0), lipid particle (No1)
   pmet_r_3264 [lipid particle] + 4.3862e-09 prot_A0A120K287 [cytoplasm] => H+ [lipid particle] + palmitate [lipid particle] + diglyceride (1-16:0, 2-16:1) [lipid particle]
   Genes: LDH1 [A0A120K287_9SACH]

47. TAG lipase (1-16:0, 2-16:1, 3-16:0), lipid particle (No2)
   4.3862e-09 prot_A0A0X8HT89 [cytoplasm] + pmet_r_3264 [lipid particle] => H+ [lipid particle] + palmitate [lipid particle] + diglyceride (1-16:0, 2-16:1) [lipid particle]
   Genes: TGL4 [A0A0X8HT89_9SACH]

48. TAG lipase (1-16:0, 2-16:1, 3-16:0), lipid particle (No3)
   pmet_r_3264 [lipid particle] + 4.3862e-09 prot_A0A0X8HV47 [cytoplasm] => H+ [lipid particle] + palmitate [lipid particle] + diglyceride (1-16:0, 2-16:1) [lipid particle]
   Genes: TGL3 [A0A0X8HV47_9SACH]

49. TAG lipase (1-16:0, 2-16:1, 3-16:0), lipid particle (No4)
   pmet_r_3264 [lipid particle] + 4.3862e-09 prot_A0A109V0K4 [cytoplasm] => H+ [lipid particle] + palmitate [lipid particle] + diglyceride (1-16:0, 2-16:1) [lipid particle]
   Genes: ATG15 [A0A109V0K4_9SACH]

50. TAG lipase (1-16:0, 2-16:1, 3-16:1), lipid particle (arm)
   triglyceride (1-16:0, 2-16:1, 3-16:1) + H2O => pmet_r_3265  (lipid particle)
   Genes: LDH1 [A0A120K287_9SACH] or TGL4 [A0A0X8HT89_9SACH] or TGL3 [A0A0X8HV47_9SACH] or TGL5 [YOR081C]

51. TAG lipase (1-16:0, 2-16:1, 3-16:1), lipid particle (No1)
   4.3862e-09 prot_A0A120K287 [cytoplasm] + pmet_r_3265 [lipid particle] => H+ [lipid particle] + palmitoleate [lipid particle] + diglyceride (1-16:0, 2-16:1) [lipid particle]
   Genes: LDH1 [A0A120K287_9SACH]

52. TAG lipase (1-16:0, 2-16:1, 3-16:1), lipid particle (No2)
   4.3862e-09 prot_A0A0X8HT89 [cytoplasm] + pmet_r_3265 [lipid particle] => H+ [lipid particle] + palmitoleate [lipid particle] + diglyceride (1-16:0, 2-16:1) [lipid particle]
   Genes: TGL4 [A0A0X8HT89_9SACH]

53. TAG lipase (1-16:0, 2-16:1, 3-16:1), lipid particle (No3)
   4.3862e-09 prot_A0A0X8HV47 [cytoplasm] + pmet_r_3265 [lipid particle] => H+ [lipid particle] + palmitoleate [lipid particle] + diglyceride (1-16:0, 2-16:1) [lipid particle]
   Genes: TGL3 [A0A0X8HV47_9SACH]

54. TAG lipase (1-16:0, 2-16:1, 3-18:0), lipid particle (arm)
   triglyceride (1-16:0, 2-16:1, 3-18:0) + H2O => pmet_r_3266  (lipid particle)
   Genes: LDH1 [A0A120K287_9SACH] or TGL4 [A0A0X8HT89_9SACH] or TGL3 [A0A0X8HV47_9SACH] or TGL5 [YOR081C]

55. TAG lipase (1-16:0, 2-16:1, 3-18:0), lipid particle (No1)
   4.3862e-09 prot_A0A120K287 [cytoplasm] + pmet_r_3266 [lipid particle] => H+ [lipid particle] + stearate [lipid particle] + diglyceride (1-16:0, 2-16:1) [lipid particle]
   Genes: LDH1 [A0A120K287_9SACH]

56. TAG lipase (1-16:0, 2-16:1, 3-18:0), lipid particle (No2)
   4.3862e-09 prot_A0A0X8HT89 [cytoplasm] + pmet_r_3266 [lipid particle] => H+ [lipid particle] + stearate [lipid particle] + diglyceride (1-16:0, 2-16:1) [lipid particle]
   Genes: TGL4 [A0A0X8HT89_9SACH]

57. TAG lipase (1-16:0, 2-16:1, 3-18:0), lipid particle (No3)
   4.3862e-09 prot_A0A0X8HV47 [cytoplasm] + pmet_r_3266 [lipid particle] => H+ [lipid particle] + stearate [lipid particle] + diglyceride (1-16:0, 2-16:1) [lipid particle]
   Genes: TGL3 [A0A0X8HV47_9SACH]

58. TAG lipase (1-16:0, 2-16:1, 3-18:1), lipid particle (arm)
   triglyceride (1-16:0, 2-16:1, 3-18:1) + H2O => pmet_r_3267  (lipid particle)
   Genes: LDH1 [A0A120K287_9SACH] or TGL4 [A0A0X8HT89_9SACH] or TGL3 [A0A0X8HV47_9SACH] or TGL5 [YOR081C]

59. TAG lipase (1-16:0, 2-16:1, 3-18:1), lipid particle (No1)
   4.3862e-09 prot_A0A120K287 [cytoplasm] + pmet_r_3267 [lipid particle] => H+ [lipid particle] + oleate [lipid particle] + diglyceride (1-16:0, 2-16:1) [lipid particle]
   Genes: LDH1 [A0A120K287_9SACH]

60. TAG lipase (1-16:0, 2-16:1, 3-18:1), lipid particle (No2)
   4.3862e-09 prot_A0A0X8HT89 [cytoplasm] + pmet_r_3267 [lipid particle] => H+ [lipid particle] + oleate [lipid particle] + diglyceride (1-16:0, 2-16:1) [lipid particle]
   Genes: TGL4 [A0A0X8HT89_9SACH]

61. TAG lipase (1-16:0, 2-16:1, 3-18:1), lipid particle (No3)
   4.3862e-09 prot_A0A0X8HV47 [cytoplasm] + pmet_r_3267 [lipid particle] => H+ [lipid particle] + oleate [lipid particle] + diglyceride (1-16:0, 2-16:1) [lipid particle]
   Genes: TGL3 [A0A0X8HV47_9SACH]

62. TAG lipase (1-16:1, 2-16:1, 3-16:0), lipid particle (arm)
   triglyceride (1-16:1, 2-16:1, 3-16:0) + H2O => pmet_r_3268  (lipid particle)
   Genes: LDH1 [A0A120K287_9SACH] or TGL4 [A0A0X8HT89_9SACH] or TGL3 [A0A0X8HV47_9SACH] or TGL5 [YOR081C]

63. TAG lipase (1-16:1, 2-16:1, 3-16:0), lipid particle (No1)
   4.3862e-09 prot_A0A120K287 [cytoplasm] + pmet_r_3268 [lipid particle] => H+ [lipid particle] + palmitate [lipid particle] + diglyceride (1-16:1, 2-16:1) [lipid particle]
   Genes: LDH1 [A0A120K287_9SACH]

64. TAG lipase (1-16:1, 2-16:1, 3-16:0), lipid particle (No2)
   4.3862e-09 prot_A0A0X8HT89 [cytoplasm] + pmet_r_3268 [lipid particle] => H+ [lipid particle] + palmitate [lipid particle] + diglyceride (1-16:1, 2-16:1) [lipid particle]
   Genes: TGL4 [A0A0X8HT89_9SACH]

65. TAG lipase (1-16:1, 2-16:1, 3-16:0), lipid particle (No3)
   4.3862e-09 prot_A0A0X8HV47 [cytoplasm] + pmet_r_3268 [lipid particle] => H+ [lipid particle] + palmitate [lipid particle] + diglyceride (1-16:1, 2-16:1) [lipid particle]
   Genes: TGL3 [A0A0X8HV47_9SACH]

66. TAG lipase (1-16:1, 2-16:1, 3-16:1), lipid particle (arm)
   triglyceride (1-16:1, 2-16:1, 3-16:1) + H2O => pmet_r_3269  (lipid particle)
   Genes: LDH1 [A0A120K287_9SACH] or TGL4 [A0A0X8HT89_9SACH] or TGL3 [A0A0X8HV47_9SACH] or TGL5 [YOR081C]

67. TAG lipase (1-16:1, 2-16:1, 3-16:1), lipid particle (No1)
   4.3862e-09 prot_A0A120K287 [cytoplasm] + pmet_r_3269 [lipid particle] => H+ [lipid particle] + palmitoleate [lipid particle] + diglyceride (1-16:1, 2-16:1) [lipid particle]
   Genes: LDH1 [A0A120K287_9SACH]

68. TAG lipase (1-16:1, 2-16:1, 3-16:1), lipid particle (No2)
   4.3862e-09 prot_A0A0X8HT89 [cytoplasm] + pmet_r_3269 [lipid particle] => H+ [lipid particle] + palmitoleate [lipid particle] + diglyceride (1-16:1, 2-16:1) [lipid particle]
   Genes: TGL4 [A0A0X8HT89_9SACH]

69. TAG lipase (1-16:1, 2-16:1, 3-16:1), lipid particle (No3)
   4.3862e-09 prot_A0A0X8HV47 [cytoplasm] + pmet_r_3269 [lipid particle] => H+ [lipid particle] + palmitoleate [lipid particle] + diglyceride (1-16:1, 2-16:1) [lipid particle]
   Genes: TGL3 [A0A0X8HV47_9SACH]

70. TAG lipase (1-16:1, 2-16:1, 3-18:0), lipid particle (arm)
   triglyceride (1-16:1, 2-16:1, 3-18:0) + H2O => pmet_r_3270  (lipid particle)
   Genes: LDH1 [A0A120K287_9SACH] or TGL4 [A0A0X8HT89_9SACH] or TGL3 [A0A0X8HV47_9SACH] or TGL5 [YOR081C]

71. TAG lipase (1-16:1, 2-16:1, 3-18:0), lipid particle (No1)
   4.3862e-09 prot_A0A120K287 [cytoplasm] + pmet_r_3270 [lipid particle] => H+ [lipid particle] + stearate [lipid particle] + diglyceride (1-16:1, 2-16:1) [lipid particle]
   Genes: LDH1 [A0A120K287_9SACH]

72. TAG lipase (1-16:1, 2-16:1, 3-18:0), lipid particle (No2)
   4.3862e-09 prot_A0A0X8HT89 [cytoplasm] + pmet_r_3270 [lipid particle] => H+ [lipid particle] + stearate [lipid particle] + diglyceride (1-16:1, 2-16:1) [lipid particle]
   Genes: TGL4 [A0A0X8HT89_9SACH]

73. TAG lipase (1-16:1, 2-16:1, 3-18:0), lipid particle (No3)
   4.3862e-09 prot_A0A0X8HV47 [cytoplasm] + pmet_r_3270 [lipid particle] => H+ [lipid particle] + stearate [lipid particle] + diglyceride (1-16:1, 2-16:1) [lipid particle]
   Genes: TGL3 [A0A0X8HV47_9SACH]

74. TAG lipase (1-16:1, 2-16:1, 3-18:1), lipid particle (arm)
   triglyceride (1-16:1, 2-16:1, 3-18:1) + H2O => pmet_r_3271  (lipid particle)
   Genes: LDH1 [A0A120K287_9SACH] or TGL4 [A0A0X8HT89_9SACH] or TGL3 [A0A0X8HV47_9SACH] or TGL5 [YOR081C]

75. TAG lipase (1-16:1, 2-16:1, 3-18:1), lipid particle (No1)
   4.3862e-09 prot_A0A120K287 [cytoplasm] + pmet_r_3271 [lipid particle] => H+ [lipid particle] + oleate [lipid particle] + diglyceride (1-16:1, 2-16:1) [lipid particle]
   Genes: LDH1 [A0A120K287_9SACH]

76. TAG lipase (1-16:1, 2-16:1, 3-18:1), lipid particle (No2)
   4.3862e-09 prot_A0A0X8HT89 [cytoplasm] + pmet_r_3271 [lipid particle] => H+ [lipid particle] + oleate [lipid particle] + diglyceride (1-16:1, 2-16:1) [lipid particle]
   Genes: TGL4 [A0A0X8HT89_9SACH]

77. TAG lipase (1-16:1, 2-16:1, 3-18:1), lipid particle (No3)
   4.3862e-09 prot_A0A0X8HV47 [cytoplasm] + pmet_r_3271 [lipid particle] => H+ [lipid particle] + oleate [lipid particle] + diglyceride (1-16:1, 2-16:1) [lipid particle]
   Genes: TGL3 [A0A0X8HV47_9SACH]

78. TAG lipase (1-18:0, 2-16:1, 3-16:0), lipid particle (arm)
   triglyceride (1-18:0, 2-16:1, 3-16:0) + H2O => pmet_r_3272  (lipid particle)
   Genes: LDH1 [A0A120K287_9SACH] or TGL4 [A0A0X8HT89_9SACH] or TGL3 [A0A0X8HV47_9SACH] or TGL5 [YOR081C]

79. TAG lipase (1-18:0, 2-16:1, 3-16:0), lipid particle (No1)
   4.3862e-09 prot_A0A120K287 [cytoplasm] + pmet_r_3272 [lipid particle] => H+ [lipid particle] + palmitate [lipid particle] + diglyceride (1-18:0, 2-16:1) [lipid particle]
   Genes: LDH1 [A0A120K287_9SACH]

80. TAG lipase (1-18:0, 2-16:1, 3-16:0), lipid particle (No2)
   4.3862e-09 prot_A0A0X8HT89 [cytoplasm] + pmet_r_3272 [lipid particle] => H+ [lipid particle] + palmitate [lipid particle] + diglyceride (1-18:0, 2-16:1) [lipid particle]
   Genes: TGL4 [A0A0X8HT89_9SACH]

81. TAG lipase (1-18:0, 2-16:1, 3-16:0), lipid particle (No3)
   4.3862e-09 prot_A0A0X8HV47 [cytoplasm] + pmet_r_3272 [lipid particle] => H+ [lipid particle] + palmitate [lipid particle] + diglyceride (1-18:0, 2-16:1) [lipid particle]
   Genes: TGL3 [A0A0X8HV47_9SACH]

82. TAG lipase (1-18:0, 2-16:1, 3-16:1), lipid particle (arm)
   triglyceride (1-18:0, 2-16:1, 3-16:1) + H2O => pmet_r_3273  (lipid particle)
   Genes: LDH1 [A0A120K287_9SACH] or TGL4 [A0A0X8HT89_9SACH] or TGL3 [A0A0X8HV47_9SACH] or TGL5 [YOR081C]

83. TAG lipase (1-18:0, 2-16:1, 3-16:1), lipid particle (No1)
   4.3862e-09 prot_A0A120K287 [cytoplasm] + pmet_r_3273 [lipid particle] => H+ [lipid particle] + palmitoleate [lipid particle] + diglyceride (1-18:0, 2-16:1) [lipid particle]
   Genes: LDH1 [A0A120K287_9SACH]

84. TAG lipase (1-18:0, 2-16:1, 3-16:1), lipid particle (No2)
   4.3862e-09 prot_A0A0X8HT89 [cytoplasm] + pmet_r_3273 [lipid particle] => H+ [lipid particle] + palmitoleate [lipid particle] + diglyceride (1-18:0, 2-16:1) [lipid particle]
   Genes: TGL4 [A0A0X8HT89_9SACH]

85. TAG lipase (1-18:0, 2-16:1, 3-16:1), lipid particle (No3)
   4.3862e-09 prot_A0A0X8HV47 [cytoplasm] + pmet_r_3273 [lipid particle] => H+ [lipid particle] + palmitoleate [lipid particle] + diglyceride (1-18:0, 2-16:1) [lipid particle]
   Genes: TGL3 [A0A0X8HV47_9SACH]

86. TAG lipase (1-18:0, 2-16:1, 3-18:0), lipid particle (arm)
   triglyceride (1-18:0, 2-16:1, 3-18:0) + H2O => pmet_r_3274  (lipid particle)
   Genes: LDH1 [A0A120K287_9SACH] or TGL4 [A0A0X8HT89_9SACH] or TGL3 [A0A0X8HV47_9SACH] or TGL5 [YOR081C]

87. TAG lipase (1-18:0, 2-16:1, 3-18:0), lipid particle (No1)
   4.3862e-09 prot_A0A120K287 [cytoplasm] + pmet_r_3274 [lipid particle] => H+ [lipid particle] + stearate [lipid particle] + diglyceride (1-18:0, 2-16:1) [lipid particle]
   Genes: LDH1 [A0A120K287_9SACH]

88. TAG lipase (1-18:0, 2-16:1, 3-18:0), lipid particle (No2)
   4.3862e-09 prot_A0A0X8HT89 [cytoplasm] + pmet_r_3274 [lipid particle] => H+ [lipid particle] + stearate [lipid particle] + diglyceride (1-18:0, 2-16:1) [lipid particle]
   Genes: TGL4 [A0A0X8HT89_9SACH]

89. TAG lipase (1-18:0, 2-16:1, 3-18:0), lipid particle (No3)
   4.3862e-09 prot_A0A0X8HV47 [cytoplasm] + pmet_r_3274 [lipid particle] => H+ [lipid particle] + stearate [lipid particle] + diglyceride (1-18:0, 2-16:1) [lipid particle]
   Genes: TGL3 [A0A0X8HV47_9SACH]

90. TAG lipase (1-18:0, 2-16:1, 3-18:1), lipid particle (arm)
   triglyceride (1-18:0, 2-16:1, 3-18:1) + H2O => pmet_r_3275  (lipid particle)
   Genes: LDH1 [A0A120K287_9SACH] or TGL4 [A0A0X8HT89_9SACH] or TGL3 [A0A0X8HV47_9SACH] or TGL5 [YOR081C]

91. TAG lipase (1-18:0, 2-16:1, 3-18:1), lipid particle (No1)
   4.3862e-09 prot_A0A120K287 [cytoplasm] + pmet_r_3275 [lipid particle] => H+ [lipid particle] + oleate [lipid particle] + diglyceride (1-18:0, 2-16:1) [lipid particle]
   Genes: LDH1 [A0A120K287_9SACH]

92. TAG lipase (1-18:0, 2-16:1, 3-18:1), lipid particle (No2)
   4.3862e-09 prot_A0A0X8HT89 [cytoplasm] + pmet_r_3275 [lipid particle] => H+ [lipid particle] + oleate [lipid particle] + diglyceride (1-18:0, 2-16:1) [lipid particle]
   Genes: TGL4 [A0A0X8HT89_9SACH]

93. TAG lipase (1-18:0, 2-16:1, 3-18:1), lipid particle (No3)
   4.3862e-09 prot_A0A0X8HV47 [cytoplasm] + pmet_r_3275 [lipid particle] => H+ [lipid particle] + oleate [lipid particle] + diglyceride (1-18:0, 2-16:1) [lipid particle]
   Genes: TGL3 [A0A0X8HV47_9SACH]

94. TAG lipase (1-18:1, 2-16:1, 3-16:0), lipid particle (arm)
   triglyceride (1-18:1, 2-16:1, 3-16:0) + H2O => pmet_r_3276  (lipid particle)
   Genes: LDH1 [A0A120K287_9SACH] or TGL4 [A0A0X8HT89_9SACH] or TGL3 [A0A0X8HV47_9SACH] or TGL5 [YOR081C]

95. TAG lipase (1-18:1, 2-16:1, 3-16:0), lipid particle (No1)
   4.3862e-09 prot_A0A120K287 [cytoplasm] + pmet_r_3276 [lipid particle] => H+ [lipid particle] + palmitate [lipid particle] + diglyceride (1-18:1, 2-16:1) [lipid particle]
   Genes: LDH1 [A0A120K287_9SACH]

96. TAG lipase (1-18:1, 2-16:1, 3-16:0), lipid particle (No2)
   4.3862e-09 prot_A0A0X8HT89 [cytoplasm] + pmet_r_3276 [lipid particle] => H+ [lipid particle] + palmitate [lipid particle] + diglyceride (1-18:1, 2-16:1) [lipid particle]
   Genes: TGL4 [A0A0X8HT89_9SACH]

97. TAG lipase (1-18:1, 2-16:1, 3-16:0), lipid particle (No3)
   4.3862e-09 prot_A0A0X8HV47 [cytoplasm] + pmet_r_3276 [lipid particle] => H+ [lipid particle] + palmitate [lipid particle] + diglyceride (1-18:1, 2-16:1) [lipid particle]
   Genes: TGL3 [A0A0X8HV47_9SACH]

98. TAG lipase (1-18:1, 2-16:1, 3-16:1), lipid particle (arm)
   triglyceride (1-18:1, 2-16:1, 3-16:1) + H2O => pmet_r_3277  (lipid particle)
   Genes: LDH1 [A0A120K287_9SACH] or TGL4 [A0A0X8HT89_9SACH] or TGL3 [A0A0X8HV47_9SACH] or TGL5 [YOR081C]

99. TAG lipase (1-18:1, 2-16:1, 3-16:1), lipid particle (No1)
   4.3862e-09 prot_A0A120K287 [cytoplasm] + pmet_r_3277 [lipid particle] => H+ [lipid particle] + palmitoleate [lipid particle] + diglyceride (1-18:1, 2-16:1) [lipid particle]
   Genes: LDH1 [A0A120K287_9SACH]

100. TAG lipase (1-18:1, 2-16:1, 3-16:1), lipid particle (No2)
   4.3862e-09 prot_A0A0X8HT89 [cytoplasm] + pmet_r_3277 [lipid particle] => H+ [lipid particle] + palmitoleate [lipid particle] + diglyceride (1-18:1, 2-16:1) [lipid particle]
   Genes: TGL4 [A0A0X8HT89_9SACH]

101. TAG lipase (1-18:1, 2-16:1, 3-16:1), lipid particle (No3)
   4.3862e-09 prot_A0A0X8HV47 [cytoplasm] + pmet_r_3277 [lipid particle] => H+ [lipid particle] + palmitoleate [lipid particle] + diglyceride (1-18:1, 2-16:1) [lipid particle]
   Genes: TGL3 [A0A0X8HV47_9SACH]

102. TAG lipase (1-18:1, 2-16:1, 3-18:0), lipid particle (arm)
   triglyceride (1-18:1, 2-16:1, 3-18:0) + H2O => pmet_r_3278  (lipid particle)
   Genes: LDH1 [A0A120K287_9SACH] or TGL4 [A0A0X8HT89_9SACH] or TGL3 [A0A0X8HV47_9SACH] or TGL5 [YOR081C]

103. TAG lipase (1-18:1, 2-16:1, 3-18:0), lipid particle (No1)
   4.3862e-09 prot_A0A120K287 [cytoplasm] + pmet_r_3278 [lipid particle] => H+ [lipid particle] + stearate [lipid particle] + diglyceride (1-18:1, 2-16:1) [lipid particle]
   Genes: LDH1 [A0A120K287_9SACH]

104. TAG lipase (1-18:1, 2-16:1, 3-18:0), lipid particle (No2)
   4.3862e-09 prot_A0A0X8HT89 [cytoplasm] + pmet_r_3278 [lipid particle] => H+ [lipid particle] + stearate [lipid particle] + diglyceride (1-18:1, 2-16:1) [lipid particle]
   Genes: TGL4 [A0A0X8HT89_9SACH]

105. TAG lipase (1-18:1, 2-16:1, 3-18:0), lipid particle (No3)
   4.3862e-09 prot_A0A0X8HV47 [cytoplasm] + pmet_r_3278 [lipid particle] => H+ [lipid particle] + stearate [lipid particle] + diglyceride (1-18:1, 2-16:1) [lipid particle]
   Genes: TGL3 [A0A0X8HV47_9SACH]

106. TAG lipase (1-18:1, 2-16:1, 3-18:1), lipid particle (arm)
   triglyceride (1-18:1, 2-16:1, 3-18:1) + H2O => pmet_r_3279  (lipid particle)
   Genes: LDH1 [A0A120K287_9SACH] or TGL4 [A0A0X8HT89_9SACH] or TGL3 [A0A0X8HV47_9SACH] or TGL5 [YOR081C]

107. TAG lipase (1-18:1, 2-16:1, 3-18:1), lipid particle (No1)
   4.3862e-09 prot_A0A120K287 [cytoplasm] + pmet_r_3279 [lipid particle] => H+ [lipid particle] + oleate [lipid particle] + diglyceride (1-18:1, 2-16:1) [lipid particle]
   Genes: LDH1 [A0A120K287_9SACH]

108. TAG lipase (1-18:1, 2-16:1, 3-18:1), lipid particle (No2)
   4.3862e-09 prot_A0A0X8HT89 [cytoplasm] + pmet_r_3279 [lipid particle] => H+ [lipid particle] + oleate [lipid particle] + diglyceride (1-18:1, 2-16:1) [lipid particle]
   Genes: TGL4 [A0A0X8HT89_9SACH]

109. TAG lipase (1-18:1, 2-16:1, 3-18:1), lipid particle (No3)
   4.3862e-09 prot_A0A0X8HV47 [cytoplasm] + pmet_r_3279 [lipid particle] => H+ [lipid particle] + oleate [lipid particle] + diglyceride (1-18:1, 2-16:1) [lipid particle]
   Genes: TGL3 [A0A0X8HV47_9SACH]

110. TAG lipase (1-16:0, 2-18:1, 3-16:0), lipid particle (arm)
   triglyceride (1-16:0, 2-18:1, 3-16:0) + H2O => pmet_r_3280  (lipid particle)
   Genes: LDH1 [A0A120K287_9SACH] or TGL4 [A0A0X8HT89_9SACH] or TGL3 [A0A0X8HV47_9SACH] or TGL5 [YOR081C]

111. TAG lipase (1-16:0, 2-18:1, 3-16:0), lipid particle (No1)
   4.3862e-09 prot_A0A120K287 [cytoplasm] + pmet_r_3280 [lipid particle] => H+ [lipid particle] + palmitate [lipid particle] + diglyceride (1-16:0, 2-18:1) [lipid particle]
   Genes: LDH1 [A0A120K287_9SACH]

112. TAG lipase (1-16:0, 2-18:1, 3-16:0), lipid particle (No2)
   4.3862e-09 prot_A0A0X8HT89 [cytoplasm] + pmet_r_3280 [lipid particle] => H+ [lipid particle] + palmitate [lipid particle] + diglyceride (1-16:0, 2-18:1) [lipid particle]
   Genes: TGL4 [A0A0X8HT89_9SACH]

113. TAG lipase (1-16:0, 2-18:1, 3-16:0), lipid particle (No3)
   4.3862e-09 prot_A0A0X8HV47 [cytoplasm] + pmet_r_3280 [lipid particle] => H+ [lipid particle] + palmitate [lipid particle] + diglyceride (1-16:0, 2-18:1) [lipid particle]
   Genes: TGL3 [A0A0X8HV47_9SACH]

114. TAG lipase (1-16:0, 2-18:1, 3-16:1), lipid particle (arm)
   triglyceride (1-16:0, 2-18:1, 3-16:1) + H2O => pmet_r_3281  (lipid particle)
   Genes: LDH1 [A0A120K287_9SACH] or TGL4 [A0A0X8HT89_9SACH] or TGL3 [A0A0X8HV47_9SACH] or TGL5 [YOR081C]

115. TAG lipase (1-16:0, 2-18:1, 3-16:1), lipid particle (No1)
   4.3862e-09 prot_A0A120K287 [cytoplasm] + pmet_r_3281 [lipid particle] => H+ [lipid particle] + palmitoleate [lipid particle] + diglyceride (1-16:0, 2-18:1) [lipid particle]
   Genes: LDH1 [A0A120K287_9SACH]

116. TAG lipase (1-16:0, 2-18:1, 3-16:1), lipid particle (No2)
   4.3862e-09 prot_A0A0X8HT89 [cytoplasm] + pmet_r_3281 [lipid particle] => H+ [lipid particle] + palmitoleate [lipid particle] + diglyceride (1-16:0, 2-18:1) [lipid particle]
   Genes: TGL4 [A0A0X8HT89_9SACH]